Organism: Oryza sativa Japonica Group
Source: MapMan bin assignment (MapMan store resource 541)

Genes assigned to this bin (3):
- LOC107275709 (protein SUPPRESSOR OF K(+) TRANSPORT GROWTH DEFECT 1)
- LOC4328374 (protein SUPPRESSOR OF K(+) TRANSPORT GROWTH DEFECT 1)
- LOC4325480 (protein SUPPRESSOR OF K(+) TRANSPORT GROWTH DEFECT 1)

MapMan bin: Vesicle trafficking > endocytic trafficking > ESCRT-mediated sorting > VPS4-VTA1 ESCRT-disassembly complex > ATPase component VPS4/SKD1
Identifier: 22.3.1.4.1
Parent bin: Vesicle trafficking > endocytic trafficking > ESCRT-mediated sorting > VPS4-VTA1 ESCRT-disassembly complex
